A KEGG organism pathway
Organism: Chamaea fasciata (wrentit) (Eukaryotes > Animals > Birds > Passeriformes)
Projected from a reference pathway through KEGG orthologs, so not all of it need apply to this organism.
Only part of this genome's gene assignments is listed here.

Reaction sequence 1
1) L-Glutamate => gamma-L-Glutamyl-L-cysteine. ATP + L-Glutamate + L-Cysteine <=> ADP + Orthophosphate + gamma-L-Glutamyl-L-cysteine (R00894, EC 6.3.2.2). Catalysed by glutamate---cysteine ligase catalytic subunit: GCLC (136287242); glutamate---cysteine ligase regulatory subunit: GCLM (136294581).
2) gamma-L-Glutamyl-L-cysteine => Glutathione. ATP + gamma-L-Glutamyl-L-cysteine + Glycine <=> ADP + Orthophosphate + Glutathione (R00497, EC 6.3.2.3). Catalysed by glutathione synthase: GSS (136298102).

Further reactions
  gamma-L-Glutamyl-L-cysteine => L-Cysteine + 5-Oxoproline. gamma-L-Glutamyl-L-cysteine <=> 5-Oxoproline + L-Cysteine (R02743, EC 4.3.2.9). Catalysed by gamma-glutamylcyclotransferase: GGCT (136295260).
  NADPH + Glutathione disulfide => NADP+ + Glutathione. 2 Glutathione + NADP+ <=> Glutathione disulfide + NADPH + H+ (R00115, EC 1.8.1.7). Catalysed by glutathione reductase (NADPH): GSR (136290413).
  Glutathione => Glutathione disulfide. Hydrogen peroxide + 2 Glutathione <=> Glutathione disulfide + 2 H2O (R00274, EC 1.11.1.9). Catalysed by glutathione peroxidase: GPX8 (136288241), GPX2 (136291933), GPX7 (136294762), GPX1 (136296460).
  Glutathione => Cys-Gly + L-Glutamate. Glutathione + H2O <=> Cys-Gly + L-Glutamate (R00494, EC 3.4.19.13). Catalysed by gamma-glutamyltranspeptidase / glutathione hydrolase: GGT7 (136298285); gamma-glutamyltranspeptidase / glutathione hydrolase / leukotriene-C4 hydrolase: GGT1 (136298776), GGT5 (136298842).
  Cys-Gly => Glycine + L-Cysteine. Cys-Gly + H2O <=> L-Cysteine + Glycine (R00899, EC 3.4.11.2). Catalysed by aminopeptidase N: ANPEP (136296812).
  Glutathione + L-Amino acid => (5-L-Glutamyl)-L-amino acid + Cys-Gly. Glutathione + L-Amino acid <=> Cys-Gly + (5-L-Glutamyl)-L-amino acid (R01262, EC 2.3.2.2). Catalysed by gamma-glutamyltranspeptidase / glutathione hydrolase: GGT7; gamma-glutamyltranspeptidase / glutathione hydrolase / leukotriene-C4 hydrolase: GGT1, GGT5.
  (5-L-Glutamyl)-L-amino acid <=> 5-Oxoproline + L-Amino acid (R03749, EC 4.3.2.9). Catalysed by gamma-glutamylcyclotransferase: GGCT.
  Glutathione => Glutathione disulfide. Insulin + 2 Glutathione <=> Reduced insulin + Glutathione disulfide (R02824, EC 1.8.4.2). Catalysed by protein-disulfide reductase (glutathione): TXNDC12 (136294757).
  RX + Glutathione => R-S-Glutathione. RX + Glutathione <=> Halide + R-S-Glutathione (R03522, EC 2.5.1.18). Catalysed by prostaglandin-H2 D-isomerase / glutathione transferase: HPGDS (136291366); glutathione S-transferase kappa 1: GSTK1 (136284912); glutathione transferase: LANCL1 (136293110).
  R-S-Glutathione => R-S-Cysteinylglycine + L-Glutamate. R-S-Glutathione + H2O <=> R-S-Cysteinylglycine + L-Glutamate (R03916, EC 2.3.2.2). Catalysed by gamma-glutamyltranspeptidase / glutathione hydrolase: GGT7; gamma-glutamyltranspeptidase / glutathione hydrolase / leukotriene-C4 hydrolase: GGT1, GGT5.
  R-S-Cysteinylglycine => S-Substituted L-cysteine + Glycine. R-S-Cysteinylglycine + H2O <=> S-Substituted L-cysteine + Glycine (R04951, EC 3.4.11.2). Catalysed by aminopeptidase N: ANPEP.
  S-Substituted L-cysteine + Acetyl-CoA => S-Substituted N-acetyl-L-cysteine. Acetyl-CoA + S-Substituted L-cysteine <=> CoA + S-Substituted N-acetyl-L-cysteine (R04950, EC 2.3.1.80). Catalysed by N-acetyltransferase 8: NAT8 (136290841).
  Glutathione => Glutathione disulfide. Protein dithiol + Glutathione disulfide <=> Protein disulfide + 2 Glutathione (R03915, EC 1.8.4.2). Catalysed by protein-disulfide reductase (glutathione): TXNDC12.
  Glutathione <=> Cys-Gly + 5-Oxoproline (R11861, EC 4.3.2.7). Catalysed by glutathione-specific gamma-glutamylcyclotransferase: CHAC2 (136286415), CHAC1 (136292394).
  Glutathione => Glutathione disulfide. 2 Glutathione + ROOH <=> Glutathione disulfide + H2O + ROH (R12578, EC 1.11.1.27). Catalysed by peroxiredoxin 6: PRDX6 (136294378).
  Spermidine => Spermine. S-Adenosylmethioninamine + Spermidine <=> 5'-Methylthioadenosine + Spermine (R02869, EC 2.5.1.22). Catalysed by spermine synthase: SMS (136285583).
  Tryparedoxin => Tryparedoxin disulfide. 2'-Deoxyribonucleoside diphosphate + Tryparedoxin disulfide + H2O <=> Ribonucleoside diphosphate + Tryparedoxin (R08363, EC 1.17.4.1). Catalysed by ribonucleoside-diphosphate reductase subunit M1: RRM1 (136285716); ribonucleoside-diphosphate reductase subunit M2: RRM2B (136286305), RRM2 (136287310).
  Trypanothione => Trypanothione disulfide. 2'-Deoxyribonucleoside diphosphate + Trypanothione disulfide + H2O <=> Ribonucleoside diphosphate + Trypanothione (R08364, EC 1.17.4.1). Catalysed by ribonucleoside-diphosphate reductase subunit M1: RRM1; ribonucleoside-diphosphate reductase subunit M2: RRM2B, RRM2.
  NADP+ => NADPH. Isocitrate + NADP+ <=> 2-Oxoglutarate + CO2 + NADPH + H+ (R00267, EC 1.1.1.42). Catalysed by isocitrate dehydrogenase: IDH1 (136293254), IDH2 (136296656).
  NADP+ => NADPH. 6-Phospho-D-gluconate + NADP+ <=> D-Ribulose 5-phosphate + CO2 + NADPH + H+ (R01528, EC 1.1.1.44). Catalysed by 6-phosphogluconate dehydrogenase: PGD (136300650).
  L-Ornithine => Putrescine. L-Ornithine <=> Putrescine + CO2 (R00670, EC 4.1.1.17). Catalysed by ornithine decarboxylase: ODC1 (136287312).

Name of this pathway: Glutathione metabolism - Chamaea fasciata (wrentit)
KEGG pathway cfai00480
Class: Metabolism > Metabolism of other amino acids

Modules complete in this genome
  Glutathione biosynthesis, glutamate => glutathione (M00118)
